# Cytoskeleton organisation > microfilament network > actin polymerisation > villin actin-crosslinking factor

Organism: Durio zibethinus
Source: MapMan bin assignment (PLAZA 5.0)

Genes assigned to this bin (8):
- Duzib093G1174
- Duzib106G1058
- Duzib128G0162
- Duzib150G0947
- Duzib150G1554
- Duzib152G0002
- Duzib168G1629
- Duzib170G0877

Identifier: 20.2.2.5
Parent bin: Cytoskeleton organisation > microfilament network > actin polymerisation
